N(7)-methylguanine-tRNA biosynthesis in Alkalibacterium thalassium

Class: tRNA modification. Proteins placed by automatic annotation (unreviewed entries).

Member: tRNA (guanine(46)-N(7))-methyltransferase (EC 2.1.1.33). Genes: trmB (SAMN04488098_100383, A0A1G8WAM2)
  guanosine(46) in tRNA + S-adenosyl-L-methionine = N(7)-methylguanosine(46) in tRNA + S-adenosyl-L-homocysteine [RHEA:42708]
